# Protein homeostasis > autophagy > phagophore expansion > membrane shuttling

Organism: Oryza alta
Source: MapMan bin assignment (PLAZA 5.0)

Protein homeostasis > autophagy > phagophore expansion > membrane shuttling > ATG9-2-18 membrane-recruiting complex (23):
GWHGAZTO001526 GWHGAZTO005419 GWHGAZTO006798 GWHGAZTO007624 GWHGAZTO008642 GWHGAZTO021207 GWHGAZTO023094 GWHGAZTO032952 GWHGAZTO034780 GWHGAZTO037951 GWHGAZTO037952 GWHGAZTO041054 GWHGAZTO045515 GWHGAZTO053412 GWHGAZTO057763 GWHGAZTO059123 GWHGAZTO059976 GWHGAZTO060939 GWHGAZTO072815 GWHGAZTO082003 GWHGAZTO083669 GWHGAZTO092993 GWHGAZTO092994

Protein homeostasis > autophagy > phagophore expansion > membrane shuttling > ATG9-transport factor (ATG27) (2):
- GWHGAZTO001978
- GWHGAZTO023556

Identifier: 19.3.3.5
Parent bin: Protein homeostasis > autophagy > phagophore expansion
Child terms with annotated genes: Protein homeostasis > autophagy > phagophore expansion > membrane shuttling > ATG9-2-18 membrane-recruiting complex (23); Protein homeostasis > autophagy > phagophore expansion > membrane shuttling > ATG9-transport factor (ATG27) (2)
